Organism: Anaerococcus vaginalis ATCC 51170. Proteins placed by automatic annotation (unreviewed entries).

Sub-pathway: D-alanine from L-alanine
Step 1 of 1: alanine racemase (EC 5.1.1.1). Genes: alr (HMPREF0078_0813, C7HU62)
  L-alanine = D-alanine [RHEA:20249]

Pathway: D-alanine biosynthesis (amino-acid biosynthesis) in Anaerococcus vaginalis ATCC 51170.
